4-amino-4-deoxy-beta-L-arabinose-lipid A biosynthesis in Photorhabdus stackebrandtii

Class: Lipopolysaccharide metabolism. Proteins placed by automatic annotation (unreviewed entries).

Other members. Genes: arnT (C5470_05680, A0A7X5QKN2)
